Organism: Lotus japonicus
Source: MapMan bin assignment (MapMan store resource 543)

Genes assigned to this bin (1):
- lotjagi5g1v0020300

MapMan bin: Protein biosynthesis > organelle machinery > plastidial ribosome biogenesis > small ribosomal subunit proteome > component uS9c
Identifier: 17.6.2.3.9
Parent bin: Protein biosynthesis > organelle machinery > plastidial ribosome biogenesis > small ribosomal subunit proteome
